UDP-alpha-D-glucuronate biosynthesis in Paracoccus aestuariivivens

Class: Nucleotide-sugar biosynthesis. Proteins placed by automatic annotation (unreviewed entries).

Sub-pathway: UDP-alpha-D-glucuronate from UDP-alpha-D-glucose
Step 1 of 1: UDP-glucose 6-dehydrogenase (EC 1.1.1.22). Genes: GL286_11350 (A0A6L6JC97), GL286_20545 (A0A6L6JFP2)
  UDP-alpha-D-glucose + 2 NAD(+) + H2O = UDP-alpha-D-glucuronate + 2 NADH + 3 H(+) [RHEA:23596]
